XMP biosynthesis via de novo pathway in Empedobacter falsenii

Class: Purine metabolism. Proteins placed by automatic annotation (unreviewed entries).

Sub-pathway: XMP from IMP
Step 1 of 1: IMP dehydrogenase (EC 1.1.1.205). Genes: guaB (FH779_13175, A0A3R8TSB1)
  IMP + NAD(+) + H2O = XMP + NADH + H(+) [RHEA:11708]
